Organism: Selaginella moellendorffii
Source: MapMan bin assignment (PLAZA 5.0)

Component (2):
SMO361G0823, SMO361G0280

Component (1):
SMO367G0765

MapMan bin: RNA processing > RNA modification > tRNA methylation > TRM6-TRM61 tRNA adenosine-methyltransferase complex
Identifier: 16.5.7.1
Parent bin: RNA processing > RNA modification > tRNA methylation
Child terms with annotated genes: RNA processing > RNA modification > tRNA methylation > TRM6-TRM61 tRNA adenosine-methyltransferase complex > component TRM61 (2); RNA processing > RNA modification > tRNA methylation > TRM6-TRM61 tRNA adenosine-methyltransferase complex > component TRM6 (1)
